Membrane Lipid Metabolism in Enterovibrio pacificus CAIM 1920
Subsystem of EMBL GEMs Enterovibrio pacificus CAIM 1920, a genome-scale metabolic model of Enterovibrio pacificus CAIM 1920. It holds 57 reactions and 31 genes.
The model file names no subsystems; reactions are grouped by the subsystem or pathway that their identifiers have in BiGG, VMH, KEGG or MetaCyc, so a group may be only a fragment of its pathway.

reaction | equation | compartment | EC | gene rule | PMID
ACOAD1f: Acyl-CoA dehydrogenase (butanoyl-CoA) | Butanoyl-CoA + FAD ⇌ Crotonoyl-CoA + FADH2 | cytosol | 1.3.99.3 | WP_068900703.1 or WP_083228365.1 | -
ECOAH1: 3-hydroxyacyl-CoA dehydratase (3-hydroxybutanoyl-CoA) | (S)-3-Hydroxybutanoyl-CoA ⇌ Crotonoyl-CoA + H2O | cytosol | 4.2.1.55 | WP_068899760.1 or WP_068899762.1 or WP_068902619.1 or WP_068903539.1 or WP_068903795.1 or WP_068904129.1 | -
ACOAD2f: Acyl-CoA dehydrogenase (hexanoyl-CoA) | FAD + Hexanoyl-CoA (n-C6:0CoA) ⇌ FADH2 + Trans-Hex-2-enoyl-CoA | cytosol | 1.3.99.3 | WP_068900703.1 or WP_083228365.1 | -
ECOAH2: 3-hydroxyacyl-CoA dehydratase (3-hydroxyhexanoyl-CoA) | (S)-3-Hydroxyhexanoyl-CoA ⇌ H2O + Trans-Hex-2-enoyl-CoA | cytosol | 4.2.1.74 | WP_068899760.1 or WP_068899762.1 or WP_068902619.1 or WP_068903539.1 or WP_068903795.1 or WP_068904129.1 | -
ACOAD3f: Acyl-CoA dehydrogenase (octanoyl-CoA) | FAD + Octanoyl-CoA (n-C8:0CoA) ⇌ FADH2 + Trans-Oct-2-enoyl-CoA | cytosol | 1.3.99.3 | WP_068900703.1 or WP_083228365.1 | -
ECOAH3: 3-hydroxyacyl-CoA dehydratase (3-hydroxyoctanoyl-CoA) | (S)-3-Hydroxyoctanoyl-CoA ⇌ H2O + Trans-Oct-2-enoyl-CoA | cytosol | 4.2.1.74 | WP_068899760.1 or WP_068899762.1 or WP_068902619.1 or WP_068903539.1 or WP_068903795.1 or WP_068904129.1 | -
ACOAD5f: Acyl-CoA dehydrogenase (dodecanoyl-CoA) | Dodecanoyl-CoA (n-C12:0CoA) + FAD → Trans-Dodec-2-enoyl-CoA + FADH2 | cytosol | 1.3.99.3 | WP_068900703.1 or WP_083228365.1 | -
ECOAH5: 3-hydroxyacyl-CoA dehydratase (3-hydroxydodecanoyl-CoA) | (S)-3-Hydroxydodecanoyl-CoA ⇌ Trans-Dodec-2-enoyl-CoA + H2O | cytosol | 4.2.1.74 | WP_068899760.1 or WP_068899762.1 or WP_068902619.1 or WP_068903539.1 or WP_068903795.1 or WP_068904129.1 | -
ACOAD6f: Acyl-CoA dehydrogenase (tetradecanoyl-CoA) | FAD + Tetradecanoyl-CoA (n-C14:0CoA) ⇌ FADH2 + Trans-Tetradec-2-enoyl-CoA | cytosol | 1.3.99.3 | WP_068900703.1 or WP_083228365.1 | -
CTECOAI6: 3-cis-2-trans-enoyl-CoA isomerase | Tetradecenoyl-CoA (n-C14:1CoA) ⇌ Trans-Tetradec-2-enoyl-CoA | cytosol | 5.3.3.8 | WP_068899760.1 or WP_068899762.1 or WP_068902251.1 or WP_068902619.1 or WP_068903539.1 | -
ECOAH6: 3-hydroxyacyl-CoA dehydratase (3-hydroxytetradecanoyl-CoA) | (S)-3-Hydroxytetradecanoyl-CoA ⇌ H2O + Trans-Tetradec-2-enoyl-CoA | cytosol | 4.2.1.74 | WP_068899760.1 or WP_068899762.1 or WP_068902619.1 or WP_068903539.1 or WP_068903795.1 or WP_068904129.1 | -
ACOAD8f: Acyl-CoA dehydrogenase (octadecanoyl-CoA) | FAD + Stearoyl-CoA (n-C18:0CoA) ⇌ FADH2 + Trans-Octadec-2-enoyl-CoA | cytosol | - | WP_083228365.1 | -
CTECOAI8: 3-cis-2-trans-enoyl-CoA isomerase | Octadecenoyl-CoA (n-C18:1CoA) ⇌ Trans-Octadec-2-enoyl-CoA | cytosol | 5.3.3.8 | WP_068899760.1 or WP_068899762.1 or WP_068902251.1 or WP_068902619.1 or WP_068903539.1 | -
ECOAH8: 3-hydroxyacyl-CoA dehydratase (3-hydroxyoctadecanoyl-CoA) | (S)-3-Hydroxyoctadecanoyl-CoA ⇌ H2O + Trans-Octadec-2-enoyl-CoA | cytosol | 4.2.1.134 | WP_068899760.1 or WP_068899762.1 or WP_068902619.1 or WP_068903539.1 or WP_068904129.1 | -
CTECOAI7: 3-cis-2-trans-enoyl-CoA isomerase | Hexadecenoyl-CoA (n-C16:1CoA) ⇌ Trans-Hexadec-2-enoyl-CoA | cytosol | 5.3.3.8 | WP_068899760.1 or WP_068899762.1 or WP_068902251.1 or WP_068902619.1 or WP_068903539.1 | -
ACOAD7f: Acyl-CoA dehydrogenase (hexadecanoyl-CoA) | FAD + Palmitoyl-CoA (n-C16:0CoA) ⇌ FADH2 + Trans-Hexadec-2-enoyl-CoA | cytosol | 1.3.99.3 | WP_068900703.1 or WP_083228365.1 | -
ECOAH7: 3-hydroxyacyl-CoA dehydratase (3-hydroxyhexadecanoyl-CoA) | (S)-3-Hydroxyhexadecanoyl-CoA ⇌ H2O + Trans-Hexadec-2-enoyl-CoA | cytosol | 4.2.1.74 | WP_068899760.1 or WP_068899762.1 or WP_068902619.1 or WP_068903539.1 or WP_068903795.1 or WP_068904129.1 | -
PASYN_EC: Phosphatidic acid synthase (Ecoli) | Glycerol 3-phosphate + 0.14 Cis-hexadec-9-enoyl-[acyl-carrier protein] (n-C16:1) + 0.04 Myristoyl-ACP (n-C14:0ACP) + Cis-octadec-11-enoyl-[acyl-carrier protein] (n-C18:1) + 0.72 Palmitoyl-ACP (n-C16:0ACP) + 0.1 Cis-tetradec-7-enoyl-[acyl-carrier protein] (n-C14:1) → 2 Acyl carrier protein + 0.02 Phosphatidate (E.coli) | cytosol | - | WP_068899584.1 and WP_068902062.1 | -
ACOATA: Acetyl-CoA ACP transacylase | Acyl carrier protein + Acetyl-CoA ⇌ Acetyl-ACP + CoA | cytosol | 2.3.1.86 | WP_068899687.1 or WP_068904145.1 or WP_068904857.1 or (WP_068899687.1 and WP_068899694.1) | -
KAS14: Beta-ketoacyl-ACP synthase | Acetyl-ACP + H+ + Malonyl-[acyl-carrier protein] → Acyl carrier protein + Acetoacetyl-ACP + CO2 | cytosol | 2.3.1.86 | WP_068899697.1 or WP_068904145.1 or WP_068904857.1 | -
MCOATA: Malonyl-CoA-ACP transacylase | Acyl carrier protein + Malonyl-CoA ⇌ CoA + Malonyl-[acyl-carrier protein] | cytosol | 2.3.1.86 | WP_068899689.1 or (WP_068899689.1 and WP_068899694.1) | -
KAS15: Beta-ketoacyl-ACP synthase (2) | Acetyl-CoA + H+ + Malonyl-[acyl-carrier protein] → Acetoacetyl-ACP + CO2 + CoA | cytosol | 2.3.1.180 | WP_068899687.1 or WP_068904857.1 | -
KAS16: 3-hydroxy-myristoyl-ACP synthesis | Dodecanoyl-ACP (n-C12:0ACP) + 2 H+ + Malonyl-[acyl-carrier protein] + NADPH → (R)-3-Hydroxytetradecanoyl-[acyl-carrier protein] + Acyl carrier protein + CO2 + NADP+ | cytosol | - | (WP_068899691.1 and WP_068899697.1) or (WP_068899691.1 and WP_068904145.1) | -
MACPD: Malonyl-ACP decarboxylase | H+ + Malonyl-[acyl-carrier protein] → Acetyl-ACP + CO2 | cytosol | 4.1.1.87 | WP_068904145.1 or WP_068904857.1 | -
DASYN_EC: CDP-Diacylglycerol synthetase (Ecoli) | CTP + H+ + 0.02 Phosphatidate (E.coli) ⇌ Diphosphate + 0.02 CDPdiacylglycerol (E coli) | cytosol | - | WP_068902733.1 | -
PGSA_EC: Phosphatidylglycerol synthase (Ecoli) | Glycerol 3-phosphate + 0.02 CDPdiacylglycerol (E coli) ⇌ CMP + H+ + 0.02 Phosphatidylglycerophosphate (Ecoli) | cytosol | - | WP_068903359.1 | -
PGPP_EC: Phosphatidylglycerol phosphate phosphatase (Ecoli) | H2O + 0.02 Phosphatidylglycerophosphate (Ecoli) → Phosphate + 0.02 Phosphatidylglycerol (Ecoli) | cytosol | 3.1.3.27 | WP_068903140.1 | -
PSSA_EC: Phosphatidylserine syntase (Ecoli) | L-Serine + 0.02 CDPdiacylglycerol (E coli) ⇌ CMP + H+ + 0.02 Phosphatidylserine (Ecoli) | cytosol | - | WP_068905654.1 | -
PSD_EC: Phosphatidylserine decarboxylase (Ecoli) | H+ + 0.02 Phosphatidylserine (Ecoli) → CO2 + 0.02 Phosphatidylethanolamine (ecoli) | cytosol | 4.1.1.65 | WP_068905614.1 | -
ACACT1r: Acetyl-CoA C-acetyltransferase | 2 Acetyl-CoA ⇌ Acetoacetyl-CoA + CoA | cytosol | 2.3.1.9 | WP_068902677.1 or WP_068903534.1 or WP_068904128.1 | -
HACD1: 3-hydroxyacyl-CoA dehydrogenase (acetoacetyl-CoA) | Acetoacetyl-CoA + H+ + NADH ⇌ (S)-3-Hydroxybutanoyl-CoA + NAD+ | cytosol | 1.1.1.35 | WP_068903539.1 or WP_068904129.1 | -
HACD1i: 3-hydroxyacyl-CoA dehydrogenase (acetoacetyl-CoA) | (S)-3-Hydroxybutanoyl-CoA + NAD+ → Acetoacetyl-CoA + H+ + NADH | cytosol | 1.1.1.35 | WP_068902251.1 or WP_068903539.1 or WP_068904129.1 | -
KAT1: 3-ketoacyl-CoA thiolase | Acetoacetyl-CoA + CoA → 2 Acetyl-CoA | cytosol | 2.3.1.9 | WP_068903534.1 or WP_068904128.1 | -
ACACT2r: Acetyl-CoA C-acyltransferase (butanoyl-CoA) (r) | Acetyl-CoA + Butanoyl-CoA ⇌ 3-Oxohexanoyl-CoA + CoA | cytosol | 2.3.1.9 | WP_068902677.1 or WP_068903534.1 or WP_068904128.1 | -
HACD2: 3-hydroxyacyl-CoA dehydrogenase (3-oxohexanoyl-CoA) | 3-Oxohexanoyl-CoA + H+ + NADH ⇌ (S)-3-Hydroxyhexanoyl-CoA + NAD+ | cytosol | 1.1.1.35 | WP_068903539.1 or WP_068904129.1 | -
HACD2i: 3-hydroxyacyl-CoA dehydrogenase (3-oxohexanoyl-CoA) | (S)-3-Hydroxyhexanoyl-CoA + NAD+ → 3-Oxohexanoyl-CoA + H+ + NADH | cytosol | 1.1.1.35 | WP_068902251.1 or WP_068903539.1 or WP_068904129.1 | -
ACACT3r: Acetyl-CoA C-acyltransferase (hexanoyl-CoA) (r) | Acetyl-CoA + Hexanoyl-CoA (n-C6:0CoA) ⇌ 3-Oxooctanoyl-CoA + CoA | cytosol | 2.3.1.9 | WP_068903534.1 or WP_068904128.1 | -
HACD3: 3-hydroxyacyl-CoA dehydrogenase (3-oxooctanoyl-CoA) | 3-Oxooctanoyl-CoA + H+ + NADH ⇌ (S)-3-Hydroxyoctanoyl-CoA + NAD+ | cytosol | 1.1.1.35 | WP_068903539.1 or WP_068904129.1 | -
HACD3i: 3-hydroxyacyl-CoA dehydrogenase (3-oxooctanoyl-CoA) | (S)-3-Hydroxyoctanoyl-CoA + NAD+ → 3-Oxooctanoyl-CoA + H+ + NADH | cytosol | 1.1.1.35 | WP_068902251.1 or WP_068903539.1 or WP_068904129.1 | -
ACACT4r: Acetyl-CoA C-acyltransferase (octanoyl-CoA) (r) | Acetyl-CoA + Octanoyl-CoA (n-C8:0CoA) ⇌ 3-Oxodecanoyl-CoA + CoA | cytosol | 2.3.1.9 | WP_068903534.1 or WP_068904128.1 | -
HACD4: 3-hydroxyacyl-CoA dehydrogenase (3-oxodecanoyl-CoA) | 3-Oxodecanoyl-CoA + H+ + NADH ⇌ (S)-3-Hydroxydecanoyl-CoA + NAD+ | cytosol | 1.1.1.35 | WP_068903539.1 or WP_068904129.1 | -
ECOAH4: 3-hydroxyacyl-CoA dehydratase (3-hydroxydecanoyl-CoA) | (S)-3-Hydroxydecanoyl-CoA ⇌ Trans-Dec-2-enoyl-CoA + H2O | cytosol | 4.2.1.74 | WP_068899760.1 or WP_068899762.1 or WP_068902619.1 or WP_068903539.1 or WP_068903795.1 or WP_068904129.1 | -
ACOAD4f: Acyl-CoA dehydrogenase (decanoyl-CoA) | Decanoyl-CoA (n-C10:0CoA) + FAD ⇌ Trans-Dec-2-enoyl-CoA + FADH2 | cytosol | 1.3.99.3 | WP_068900703.1 or WP_083228365.1 | -
HACD4i: 3-hydroxyacyl-CoA dehydrogenase (3-oxodecanoyl-CoA) | (S)-3-Hydroxydecanoyl-CoA + NAD+ → 3-Oxodecanoyl-CoA + H+ + NADH | cytosol | 1.1.1.35 | WP_068902251.1 or WP_068903539.1 or WP_068904129.1 | -
ACACT6r: Acetyl-CoA C-acyltransferase (dodecanoyl-CoA) (r) | Acetyl-CoA + Dodecanoyl-CoA (n-C12:0CoA) ⇌ 3-Oxotetradecanoyl-CoA + CoA | cytosol | 2.3.1.9 | WP_068903534.1 or WP_068904128.1 | -
HACD6: 3-hydroxyacyl-CoA dehydrogenase (3-oxotetradecanoyl-CoA) | 3-Oxotetradecanoyl-CoA + H+ + NADH ⇌ (S)-3-Hydroxytetradecanoyl-CoA + NAD+ | cytosol | 1.1.1.35 | WP_068903539.1 or WP_068904129.1 | -
HACD6i: 3-hydroxyacyl-CoA dehydrogenase (3-oxotetradecanoyl-CoA) | (S)-3-Hydroxytetradecanoyl-CoA + NAD+ → 3-Oxotetradecanoyl-CoA + H+ + NADH | cytosol | 1.1.1.35 | WP_068902251.1 or WP_068903539.1 or WP_068904129.1 | -
ACACT7r: Acetyl-CoA C-acyltransferase (tetradecanoyl-CoA) (r) | Acetyl-CoA + Tetradecanoyl-CoA (n-C14:0CoA) ⇌ 3-Oxohexadecanoyl-CoA + CoA | cytosol | 2.3.1.9 | WP_068903534.1 or WP_068904128.1 | -
HACD7: 3-hydroxyacyl-CoA dehydrogenase (3-oxohexadecanoyl-CoA) | 3-Oxohexadecanoyl-CoA + H+ + NADH ⇌ (S)-3-Hydroxyhexadecanoyl-CoA + NAD+ | cytosol | 1.1.1.35 | WP_068903539.1 or WP_068904129.1 | -
HACD7i: 3-hydroxyacyl-CoA dehydrogenase (3-oxohexadecanoyl-CoA) | (S)-3-Hydroxyhexadecanoyl-CoA + NAD+ → 3-Oxohexadecanoyl-CoA + H+ + NADH | cytosol | 1.1.1.35 | WP_068902251.1 or WP_068903539.1 or WP_068904129.1 | -
ACACT8r: Acetyl-CoA acyltransferase (hexadecanoyl-CoA), (r) | 3-Oxooctadecanoyl-CoA + CoA ⇌ Acetyl-CoA + Palmitoyl-CoA (n-C16:0CoA) | cytosol | - | WP_068903534.1 or WP_068904128.1 | -
ACCOAC: Acetyl-CoA carboxylase | Acetyl-CoA + ATP + Bicarbonate → ADP + H+ + Malonyl-CoA + Phosphate | cytosol | 6.4.1.2 | (WP_068902754.1 and WP_068904987.1 and WP_068904988.1 and WP_068905702.1) or (WP_068902754.1 and WP_068904987.1 and WP_068904988.1 and WP_068905703.1) | -
ACACT5r: Acetyl-CoA C-acyltransferase (decanoyl-CoA) (r) | 3-Oxododecanoyl-CoA + CoA → Acetyl-CoA + Decanoyl-CoA (n-C10:0CoA) | cytosol | 2.3.1.9 | WP_068903534.1 or WP_068904128.1 | -
HACD5: 3-hydroxyacyl-CoA dehydrogenase (3-oxododecanoyl-CoA) | 3-Oxododecanoyl-CoA + H+ + NADH ⇌ (S)-3-Hydroxydodecanoyl-CoA + NAD+ | cytosol | 1.1.1.35 | WP_068903539.1 or WP_068904129.1 | -
HACD5i: 3-hydroxyacyl-CoA dehydrogenase (3-oxododecanoyl-CoA) | (S)-3-Hydroxydodecanoyl-CoA + NAD+ → 3-Oxododecanoyl-CoA + H+ + NADH | cytosol | 1.1.1.35 | WP_068902251.1 or WP_068903539.1 or WP_068904129.1 | -
HACD8: 3-hydroxyacyl-CoA dehydrogenase (3-oxooctadecanoyl-CoA), peroxisomal | 3-Oxooctadecanoyl-CoA + H+ + NADH ⇌ (S)-3-Hydroxyoctadecanoyl-CoA + NAD+ | cytosol | 1.1.1.35 | WP_068903539.1 or WP_068904129.1 | -
HACD8i: 3-hydroxyacyl-CoA dehydrogenase (3-oxooctadecanoyl-CoA) | (S)-3-Hydroxyoctadecanoyl-CoA + NAD+ → 3-Oxooctadecanoyl-CoA + H+ + NADH | cytosol | 1.1.1.35 | WP_068902251.1 or WP_068903539.1 or WP_068904129.1 | -

Genes: WP_068902677.1, WP_068903534.1, WP_068904128.1, WP_068902754.1, WP_068904987.1, WP_068904988.1, WP_068905702.1, WP_068905703.1, WP_068900703.1, WP_083228365.1, WP_068899687.1, WP_068904145.1, WP_068904857.1, WP_068899694.1, WP_068899760.1, WP_068899762.1, WP_068902251.1, WP_068902619.1, WP_068903539.1, WP_068902733.1, WP_068903795.1, WP_068904129.1, WP_068899697.1, WP_068899691.1, WP_068899689.1, WP_068899584.1, WP_068902062.1, WP_068903140.1, WP_068903359.1, WP_068905614.1, WP_068905654.1